TRNA-queuosine biosynthesis in Tatumella ptyseos ATCC 33301

Class: tRNA modification. Proteins placed by automatic annotation (unreviewed entries).

Member: preQ1 synthase (EC 1.7.1.13). Genes: queF (GTPT_3142, A0A085JAP1)
  7-aminomethyl-7-carbaguanine + 2 NADP(+) = 7-cyano-7-carbaguanine + 2 NADPH + 3 H(+) [RHEA:13409]
Member: tRNA-guanosine(34) preQ1 transglycosylase (EC 2.4.2.29). Genes: tgt (GTPT_3006, A0A085JAV3)
  7-aminomethyl-7-carbaguanine + guanosine(34) in tRNA = 7-aminomethyl-7-carbaguanosine(34) in tRNA + guanine [RHEA:24104]
Member: S-adenosylmethionine:tRNA ribosyltransferase-isomerase (EC 2.4.99.17). Genes: queA (GTPT_3007, A0A085JAV4)
  7-aminomethyl-7-carbaguanosine(34) in tRNA + S-adenosyl-L-methionine = epoxyqueuosine(34) in tRNA + adenine + L-methionine + 2 H(+) [RHEA:32155]
Member: epoxyqueuosine reductase (EC 1.17.99.6). Genes: GTPT_0467 (A0A085JP97)
  epoxyqueuosine(34) in tRNA + AH2 = queuosine(34) in tRNA + A + H2O [RHEA:32159]
